Cell cycle organisation > mitosis and meiosis > chromatin condensation > condensin I complex
Trochodendron aralioides, MapMan bin assignment (PLAZA 5.0)

Identifier: 13.3.1.2
Parent bin: Cell cycle organisation > mitosis and meiosis > chromatin condensation
Child terms with annotated genes: Cell cycle organisation > mitosis and meiosis > chromatin condensation > condensin I complex > component CAP-D2A (1); Cell cycle organisation > mitosis and meiosis > chromatin condensation > condensin I complex > component CAP-G (1); Cell cycle organisation > mitosis and meiosis > chromatin condensation > condensin I complex > component CAP-H (2)

Cell cycle organisation > mitosis and meiosis > chromatin condensation > condensin I complex > component CAP-D2A (1):
TAR636G3632

Cell cycle organisation > mitosis and meiosis > chromatin condensation > condensin I complex > component CAP-G (1):
- TAR374G0610

Cell cycle organisation > mitosis and meiosis > chromatin condensation > condensin I complex > component CAP-H (2):
- TAR624G0007
- TAR626G1388
